Organism: Gordonia phthalatica. Proteins placed by automatic annotation (unreviewed entries).

Sub-pathway: 5-oxo-4,5-dihydro-2-furylacetate from catechol
Step 3 of 3: muconolactone Delta-isomerase (EC 5.3.3.4). Genes: ACH46_01650 (A0A0N9N8X8)
  (S)-muconolactone = (4,5-dihydro-5-oxofuran-2-yl)-acetate [RHEA:12348]

Pathway: beta-ketoadipate pathway (aromatic compound metabolism) in Gordonia phthalatica.
